Amino acid metabolism > biosynthesis > aspartate family > asparagine > L-asparaginase
Pisum sativum, MapMan bin assignment (PLAZA 5.0)

Identifier: 4.1.2.1.2
Parent bin: Amino acid metabolism > biosynthesis > aspartate family > asparagine

Genes assigned to this bin (5):
- Psat4g046120
- Psat5g041480
- Psat5g041520
- Psat6g015280
- Psat7g193440
